One subsystem of AGORA2 Morganella morganii FDAARGOS 63, a genome-scale metabolic model of Morganella morganii FDAARGOS 63, version 2.01: 5 reactions and 3 genes.
Reactions are grouped by the subsystem they have in other AGORA2 strains.

1. Propanoate:CoA ligase (AMP-forming) irreversible
   ATP + proton + Propionate => Propinol adenylate + Diphosphate  (cytoplasm)
   Genes: Morganella_morganii_FDAARGOS_63__.RAST.CDS.947

2. Propinol Adenylate:Coa Ligase (AMP-Forming) Ec:6.2.1.17 Ec:6.2.1.1
   Propinol adenylate + Coenzyme A <=> AMP + proton + Propanoyl-CoA  (cytoplasm)
   Genes: Morganella_morganii_FDAARGOS_63__.RAST.CDS.947

3. ATP:(R)-Glycerate 3-Phosphotransferase Ec:2.7.1.31
   ATP + D-glycerate => 3-Phospho-D-glycerate + ADP + proton  (cytoplasm)
   Genes: Morganella_morganii_FDAARGOS_63__.RAST.CDS.385

4. Isocitrate:NADP+ Oxidoreductase (Decarboxylating) Ec:1.1.1.42
   Isocitrate + Nicotinamide adenine dinucleotide phosphate <=> oxalatosuccinate(3-) + proton + Nicotinamide adenine dinucleotide phosphate - reduced  (cytoplasm)
   Genes: Morganella_morganii_FDAARGOS_63__.RAST.CDS.3509

5. Oxalosuccinate:NADP+ Oxidoreductase (Decarboxylating) Ec:1.1.1.42
   oxalatosuccinate(3-) + proton => 2-Oxoglutarate + Carbon dioxide  (cytoplasm)
   Genes: Morganella_morganii_FDAARGOS_63__.RAST.CDS.3509

Genes: Morganella_morganii_FDAARGOS_63__.RAST.CDS.3509, Morganella_morganii_FDAARGOS_63__.RAST.CDS.947, Morganella_morganii_FDAARGOS_63__.RAST.CDS.385

Subsystem: Unassigned